AMP biosynthesis via de novo pathway in Pseudoalteromonas arctica

Class: Purine metabolism. Proteins placed by automatic annotation (unreviewed entries).

Sub-pathway: AMP from IMP
Step 1 of 2: adenylosuccinate synthase (EC 6.3.4.4). Genes: purA (HHO47_06200, A0A7Y0HAB4), purA (HHO47_13630, A0A7Y0HCW1)
  IMP + L-aspartate + GTP = N(6)-(1,2-dicarboxyethyl)-AMP + GDP + phosphate + 2 H(+) [RHEA:15753]
Step 2 of 2: adenylosuccinate lyase (EC 4.3.2.2). Genes: purB (HHO47_11845, A0A7Y0DVJ2)
  (2S)-2-[5-amino-1-(5-phospho-beta-D-ribosyl)imidazole-4-carboxamido]succinate = 5-amino-1-(5-phospho-beta-D-ribosyl)imidazole-4-carboxamide + fumarate [RHEA:23920]
  N(6)-(1,2-dicarboxyethyl)-AMP = fumarate + AMP [RHEA:16853]
